Fatty acid activation in Parvularcula bermudensis HTCC2503
Subsystem of EMBL GEMs Parvularcula bermudensis HTCC2503, a genome-scale metabolic model of Parvularcula bermudensis HTCC2503. It holds 3 reactions and 1 gene.
The model file names no subsystems; reactions are grouped by the subsystem or pathway that their identifiers have in BiGG, VMH, KEGG or MetaCyc, so a group may be only a fragment of its pathway.

1. Fatty acid  CoA ligase  hexadecanoate, EC 6.2.1.3
   ATP + CoA + Hexadecanoate (n-C16:0) => AMP + Palmitoyl-CoA (n-C16:0CoA) + Diphosphate  (cytosol)
   Genes: WP_013300288.1

2. Fatty acid  CoA ligase  hexadecenoate
   ATP + CoA + Hexadecenoate (n-C16:1) => AMP + Hexadecenoyl-CoA (n-C16:1CoA) + Diphosphate  (cytosol)
   Genes: WP_013300288.1

3. Fatty acid  CoA ligase  octadecenoate
   ATP + CoA + Octadecenoate (n-C18:1) => AMP + Octadecenoyl-CoA (n-C18:1CoA) + Diphosphate  (cytosol)
   Genes: WP_013300288.1